Carbohydrate metabolism > sucrose metabolism > degradation > invertase activities > alkaline sucrose-specific invertase (CIN)
Glycine max, MapMan bin assignment (MapMan store resource 533)

Identifier: 3.1.4.1.3
Parent bin: Carbohydrate metabolism > sucrose metabolism > degradation > invertase activities

Genes assigned to this bin (13):
- LOC100781129 (probable alkaline/neutral invertase D)
- LOC100783794 (alkaline/neutral invertase A, mitochondrial)
- LOC100785091 (alkaline/neutral invertase A, mitochondrial)
- LOC100788719 (neutral/alkaline invertase 3, chloroplastic)
- LOC100791877 (alkaline/neutral invertase A, mitochondrial)
- LOC100794258 (alkaline/neutral invertase A, mitochondrial)
- LOC100796039 (probable alkaline/neutral invertase F)
- LOC100796722 (probable alkaline/neutral invertase B)
- LOC100797025 (alkaline/neutral invertase A, mitochondrial)
- LOC100803655 (probable alkaline/neutral invertase D)
- LOC100808650 (probable alkaline/neutral invertase F)
- LOC100812691 (alkaline/neutral invertase A, mitochondrial)
- LOC100813457 (neutral/alkaline invertase 3, chloroplastic)
